Clusters of the STRING functional association network
Organism: Nelumbo nucifera
Each line gives the genes, then the name.

LOC104586377, LOC104588165, LOC104586442, LOC104588282, LOC104592276, LOC104591748, LOC104593732, LOC104592866, LOC104590078, LOC104595365, LOC104596396, LOC104597669, LOC104600702, LOC104598921, LOC104600584, LOC104600523, LOC104604859, LOC104610816, LOC104611560, LOC104588791, LOC104596050 -> Mediator complex
LOC104592276, LOC104593732, LOC104590078, LOC104595365, LOC104600702, LOC104600584, LOC104600523, LOC104604859, LOC104610816, LOC104611560, LOC104588791 -> Mediator complex
LOC104592276, LOC104593732, LOC104590078, LOC104600702, LOC104611560 -> Mediator of RNA polymerase II transcription subunit 9, plant, and RQC domain
LOC104586377, LOC104588165, LOC104586442, LOC104588282, LOC104591748, LOC104592866, LOC104596396, LOC104597669, LOC104598921, LOC104596050 -> Mediator complex
LOC104586377, LOC104586442, LOC104588282, LOC104597669, LOC104596050 -> Mediator complex, subunit Med12, and Regulation of cell wall pectin metabolic process
LOC104586520, LOC104590507, LOC104586783, LOC104587538, LOC104593484, LOC104596844, LOC104597313, LOC104598265, LOC104600677, LOC104598158, LOC104601628, LOC104606371, LOC104607371, LOC104609067, LOC104609554, LOC104608697, LOC104609440, LOC104611116, LOC104599195, LOC104607252 -> Mixed, incl. Core mediator complex, and Mediator complex
LOC104586520, LOC104590507, LOC104586783, LOC104587538, LOC104593484, LOC104598265, LOC104600677, LOC104601628, LOC104606371, LOC104607371, LOC104609067, LOC104609554, LOC104609440, LOC104611116, LOC104599195 -> Core mediator complex, and Mediator complex
LOC104586783, LOC104587538, LOC104593484, LOC104598265, LOC104606371, LOC104607371, LOC104609067, LOC104609554, LOC104609440, LOC104611116 -> Mixed, incl. Core mediator complex, and Mediator complex, subunit Med7/Med21-like
LOC104593484, LOC104606371, LOC104607371, LOC104609554, LOC104611116 -> Core mediator complex, and Mediator complex
LOC104586816, LOC104588168, LOC104589231, LOC104589126, LOC104591215, LOC104591723, LOC104593016, LOC104591561, LOC104593336, LOC104594668, LOC104594946, LOC104592887, LOC104597102, LOC104598260, LOC104595478, LOC104598974, LOC104595732, LOC104596711, LOC104599204, LOC104597503, LOC104602558, LOC104603002, LOC104602424, LOC104603003, LOC104603126, LOC104603004, LOC104606041, LOC104607355, LOC104604280, LOC104607812, LOC104606994, LOC104605273, LOC104606146, LOC104606047, LOC104611049, LOC104607354, LOC104612145, LOC104611905, LOC104609770, LOC104613105, LOC104603463, LOC109114693, LOC104601273 -> Mixed, incl. TAZ domain superfamily, and Nuclear Receptor transcription pathway
LOC104586816, LOC104589126, LOC104591215, LOC104591723, LOC104593016, LOC104591561, LOC104593336, LOC104594668, LOC104594946, LOC104592887, LOC104597102, LOC104598260, LOC104595478, LOC104598974, LOC104596711, LOC104599204, LOC104597503, LOC104602558, LOC104603002, LOC104602424, LOC104603003, LOC104603126, LOC104603004, LOC104606041, LOC104607355, LOC104604280, LOC104607812, LOC104605273, LOC104606146, LOC104611049, LOC104607354, LOC104612145, LOC104611905, LOC104609770, LOC104613105, LOC104603463, LOC109114693, LOC104601273 -> Mixed, incl. TAZ domain superfamily, and Transcription factor AIG1-like
LOC104586816, LOC104589126, LOC104591215, LOC104593016, LOC104591561, LOC104593336, LOC104594668, LOC104594946, LOC104597102, LOC104595478, LOC104598974, LOC104599204, LOC104602558, LOC104603002, LOC104603003, LOC104603126, LOC104603004, LOC104606041, LOC104607355, LOC104604280, LOC104607812, LOC104606146, LOC104611049, LOC104607354, LOC104611905, LOC104609770, LOC104613105, LOC104603463, LOC109114693 -> Mixed, incl. TAZ domain superfamily, and Nuclear Receptor transcription pathway
LOC104586816, LOC104589126, LOC104591215, LOC104591561, LOC104595478, LOC104598974, LOC104599204, LOC104602558, LOC104603003, LOC104603126, LOC104603004, LOC104606041, LOC104607355, LOC104604280, LOC104607812, LOC104606146, LOC104611049, LOC104611905, LOC104613105 -> Mixed, incl. TAZ domain superfamily, and Transcription factor AIG1-like
LOC104586816, LOC104589126, LOC104595478, LOC104598974, LOC104602558, LOC104603126, LOC104603004, LOC104606041, LOC104607355, LOC104611049, LOC104613105 -> Mixed, incl. TAZ domain superfamily, and Transcription factor AIG1-like
LOC104589126, LOC104595478, LOC104603126, LOC104607355, LOC104611049 -> Histone acetyltransferase Rtt109/CBP, and Transcription factor AIG1-like
LOC104593016, LOC104593336, LOC104594668, LOC104597102, LOC104609770, LOC109114693 -> BTB/POZ and TAZ domain-containing protein 1/2/3/4/5, and Transcription regulator Fhl1/FHA1
LOC104592887, LOC104596711, LOC104597503, LOC104602424, LOC104605273, LOC104601273 -> Mixed, incl. F-box protein At5g50450/At1g67340-like, and Histone H3-K27 demethylation
LOC104590195, LOC104585913, LOC104586718, LOC104587089, LOC104591073, LOC104591589, LOC104589879, LOC104594390, LOC104596410, LOC104597649, LOC104598517, LOC104597217, LOC104597298, LOC104598463, LOC104603254, LOC104603258, LOC104603783, LOC104602352, LOC104600667, LOC104603401, LOC104607116, LOC104607695, LOC104604642, LOC104609627, LOC104606162, LOC104607098, LOC104611502, LOC104610919, LOC104609120, LOC104612884, LOC104591096, LOC104597397, LOC104603404, LOC104609206 -> Mixed, incl. MATH/TRAF domain, and Cytokinin biosynthesis
LOC104590195, LOC104586718, LOC104587089, LOC104591073, LOC104591589, LOC104589879, LOC104594390, LOC104596410, LOC104597649, LOC104597217, LOC104597298, LOC104598463, LOC104603258, LOC104603783, LOC104602352, LOC104600667, LOC104603401, LOC104607116, LOC104607695, LOC104604642, LOC104609627, LOC104607098, LOC104610919, LOC104609120, LOC104612884, LOC104591096, LOC104597397, LOC104603404, LOC104609206 -> Mixed, incl. MATH/TRAF domain, and Nitronate monooxygenase
LOC104587163, LOC104585606, LOC104586956, LOC104588134, LOC104590805, LOC104598956, LOC104599126, LOC104600923, LOC104597967, LOC104598464, LOC104603009, LOC104603890, LOC104601539, LOC104605852, LOC104605281, LOC104603864, LOC104608228, LOC104604757, LOC104608604, LOC104609431, LOC104606687, LOC104611601, LOC104611529, LOC104613114 -> Mixed, incl. 14-3-3 domain, and Transcription regulator Fhl1/FHA1
LOC104585606, LOC104586956, LOC104598956, LOC104600923, LOC104597967, LOC104603890, LOC104605852, LOC104603864, LOC104604757, LOC104608604, LOC104609431, LOC104606687, LOC104611601, LOC104613114 -> 14-3-3 domain, and Transcription regulator Fhl1/FHA1
LOC104587012, LOC104586386, LOC104591388, LOC104590385, LOC104592204, LOC104597510, LOC104597432, LOC104596794, LOC104599273, LOC104598138, LOC104602821, LOC104604423, LOC104605335, LOC104602623, LOC104606157, LOC104608075, LOC104611735, LOC104612975, LOC104612137, LOC104613370, LOC104612724 -> Cytosolic large ribosomal subunit
LOC104587163, LOC104590805, LOC104603009, LOC104601539, LOC104605281, LOC104611529 -> Phosphatidylethanolamine binding, and Syncytium formation
LOC104586665, LOC104586304, LOC104586879, LOC104589033, LOC104586666, LOC104591398, LOC104588402, LOC104592113, LOC104588700, LOC104593018, LOC104593174, LOC104589738, LOC104591333, LOC104595761, LOC104594285, LOC104598281, LOC104599543, LOC104596152, LOC104600668, LOC104603488, LOC104603717, LOC104604615, LOC104607651, LOC104609126, LOC104609946, LOC104607094, LOC104611240, LOC104612728, LOC104609753, LOC104594966, LOC109115877 -> Mixed, incl. Glycogen synthase kinase 3, catalytic domain, and Beta-catenin binding
LOC104587012, LOC104586386, LOC104591388, LOC104590385, LOC104592204, LOC104597432, LOC104596794, LOC104599273, LOC104598138, LOC104602821, LOC104604423, LOC104605335, LOC104612975, LOC104612137, LOC104613370, LOC104612724 -> Cytosolic large ribosomal subunit
LOC104586665, LOC104586879, LOC104589033, LOC104591398, LOC104588402, LOC104592113, LOC104593174, LOC104589738, LOC104591333, LOC104595761, LOC104594285, LOC104599543, LOC104596152, LOC104600668, LOC104607651, LOC104609946, LOC104607094, LOC104611240, LOC104612728, LOC104609753, LOC104594966, LOC109115877 -> Mixed, incl. Glycogen synthase kinase 3, catalytic domain, and Beta-catenin binding
LOC104586879, LOC104591398, LOC104592113, LOC104593174, LOC104589738, LOC104591333, LOC104595761, LOC104594285, LOC104599543, LOC104596152, LOC104607651, LOC104609946, LOC104607094, LOC104611240, LOC104612728, LOC104609753, LOC109115877 -> Glycogen synthase kinase 3, catalytic domain, and Beta-catenin binding
LOC104586879, LOC104591398, LOC104592113, LOC104593174, LOC104594285, LOC104596152, LOC104607651, LOC104609946, LOC104607094, LOC104611240, LOC104612728, LOC109115877 -> Glycogen synthase kinase 3, catalytic domain, and Beta-catenin binding
LOC104586879, LOC104594285, LOC104596152, LOC104609946, LOC104607094, LOC109115877 -> Mixed, incl. Beta-catenin binding, and GBF-interacting protein 1
LOC104587012, LOC104591388, LOC104592204, LOC104599273, LOC104598138, LOC104602821, LOC104604423, LOC104605335, LOC104612137, LOC104612724 -> Mixed, incl. Ribosomal protein L44, and Ribosomal protein L14
LOC104586304, LOC104588700, LOC104593018, LOC104598281, LOC104604615 -> Mixed, incl. GBF-interacting protein 1, and Terminal EAR1-like, RNA recognition motif 3
LOC104586781, LOC104585677, LOC104585890, LOC104590583, LOC104592463, LOC104597383, LOC104607275 -> Protein OBERON, and Coactivator CBP, KIX domain superfamily
LOC104586641, LOC104589083, LOC104599482, LOC104601468, LOC104602648, LOC104604151, LOC104600695, LOC104605722, LOC104608404, LOC104608869, LOC104609711, LOC104612932, LOC104612012, LOC104612239, LOC104594822, LOC104595745 -> Protein indeterminate-domain 1-16, and Asymmetric cell division
LOC104589083, LOC104602648, LOC104608869, LOC104612012, LOC104594822 -> Protein indeterminate-domain 1-16, and GRAS domain family
LOC104587012, LOC104591388, LOC104599273, LOC104612137, LOC104612724 -> Mixed, incl. Ribosomal protein L44, and Ribosomal protein L23
LOC104605722, LOC104608404, LOC104609711, LOC104612932, LOC104612239 -> Asymmetric cell division, and Cyclins are a family of proteins that control the progression of cells through the cell cycle by activating cyclin-dependent kinase (Cdk) enzymes.
LOC104587066, LOC104587814, LOC104602357, LOC104603826, LOC104608895 -> BTB/POZ domain-containing protein AtSIBP1-like, and Leucine-rich repeat, cysteine-containing subtype
LOC104588322, LOC104595055, LOC104607231, LOC104604586, LOC104610850 -> Histone demethylase JHDM2-like, and Positive regulation of hormone metabolic process
LOC104586468, LOC104589919, LOC104586157, LOC104589649, LOC104587007, LOC104591516, LOC104588863, LOC104588932, LOC104593443, LOC104590248, LOC104590265, LOC104594227, LOC104591709, LOC104591989, LOC104592528, LOC104592892, LOC104594523, LOC104598135, LOC104599183, LOC104599833, LOC104599834, LOC104600420, LOC104596449, LOC104600492, LOC104598245, LOC104598573, LOC104598838, LOC104599565, LOC104601404, LOC104605437, LOC104605469, LOC104606460, LOC104603941, LOC104606608, LOC104604138, LOC104608064, LOC104607037, LOC104605324, LOC104609019, LOC104608108, LOC104609541, LOC104608444, LOC104609742, LOC104606037, LOC104606461, LOC104610323, LOC104607157, LOC104607714, LOC104610223, LOC104611281, LOC104611298, LOC104611640, LOC104611936, LOC104610325, LOC104610387, LOC104586742, LOC104600146, LOC104605127, LOC104600672, LOC104605284 -> Mixed, incl. SAGA-type complex, and Aluminum-activated malate transporter
LOC104589919, LOC104586157, LOC104589649, LOC104587007, LOC104591516, LOC104588863, LOC104588932, LOC104590248, LOC104590265, LOC104594227, LOC104591709, LOC104591989, LOC104592528, LOC104592892, LOC104594523, LOC104598135, LOC104599183, LOC104599833, LOC104599834, LOC104600420, LOC104596449, LOC104600492, LOC104598245, LOC104598573, LOC104598838, LOC104601404, LOC104605437, LOC104605469, LOC104606460, LOC104603941, LOC104606608, LOC104604138, LOC104608064, LOC104607037, LOC104605324, LOC104608444, LOC104609742, LOC104606037, LOC104606461, LOC104610323, LOC104607157, LOC104607714, LOC104610223, LOC104611281, LOC104611640, LOC104611936, LOC104610325, LOC104610387, LOC104586742, LOC104600146, LOC104605127, LOC104600672, LOC104605284 -> Mixed, incl. SAGA-type complex, and Aluminum-activated malate transporter
